FoF1-type ATP synthase in Eleftheria terrae P9846-PB

Genome GCF_030419005.1 (Betaproteobacteria); 9 of 12 orthologous groups present.

- AtpA, FoF1-type ATP synthase, alpha subunit (COG0056; EC 7.1.2.2): N7L95_RS17105 (WP_301256468.1, 512 aa)
  ATP + H2O + 4 H(+)(in) = ADP + phosphate + 5 H(+)(out)
- AtpD, FoF1-type ATP synthase, beta subunit (COG0055; EC 7.1.2.2): N7L95_RS17115 (WP_301256470.1, 459 aa)
  ATP + H2O + 4 H(+)(in) = ADP + phosphate + 5 H(+)(out)
- AtpG, FoF1-type ATP synthase, gamma subunit (COG0224; EC 7.1.2.2): N7L95_RS17110 (WP_301256469.1, 289 aa)
  ATP + H2O + 4 H(+)(in) = ADP + phosphate + 5 H(+)(out)
- AtpH, FoF1-type ATP synthase, delta subunit (COG0712; EC 7.1.2.2): N7L95_RS17100 (WP_301256467.1, 177 aa)
  ATP + H2O + 4 H(+)(in) = ADP + phosphate + 5 H(+)(out)
- AtpC, FoF1-type ATP synthase, epsilon subunit (COG0355; EC 7.1.2.2): N7L95_RS17120 (WP_301256471.1, 138 aa)
  ATP + H2O + 4 H(+)(in) = ADP + phosphate + 5 H(+)(out)
- AtpB, FoF1-type ATP synthase, membrane subunit a (COG0356; EC 7.1.2.2): N7L95_RS17085 (WP_301256464.1, 290 aa)
  ATP + H2O + 4 H(+)(in) = ADP + phosphate + 5 H(+)(out)
- AtpF, FoF1-type ATP synthase, membrane subunit b or b' (COG0711; EC 7.1.2.2): N7L95_RS17095 (WP_301256466.1, 156 aa)
  ATP + H2O + 4 H(+)(in) = ADP + phosphate + 5 H(+)(out)
- AtpE, FoF1-type ATP synthase, membrane subunit c/Archaeal/vacuolar-type H+-ATPase, subunit K (COG0636; EC 7.1.2.2): N7L95_RS17090 (WP_301256465.1, 84 aa), N7L95_RS22810 (WP_301257534.1, 80 aa)
  ATP + H2O + 4 H(+)(in) = ADP + phosphate + 5 H(+)(out)
- AtpI, FoF1-type ATP synthase accessory protein AtpI (COG3312; EC 7.1.2.2): N7L95_RS17080 (WP_301256463.1, 197 aa)
  ATP + H2O + 4 H(+)(in) = ADP + phosphate + 5 H(+)(out)
Not found in this genome: AtpZ (COG5336), Atp1 (COG5756), AtpR (COG5757)
